Calvin-Benson-Bassham cycle in Linum usitatissimum

Organism: Linum usitatissimum. PlantSEED functional roles with their genes and reactions; genes were assigned by protein similarity to curated Arabidopsis enzymes.

Fructose-bisphosphate aldolase class I (EC 4.1.2.13)
  genes: Lus10031088, Lus10035473, Lus10005849, Lus10032956, Lus10013477, Lus10007940, Lus10035571, Lus10023870, Lus10014373, Lus10027717
  beta-D-Fructose 1,6-bisphosphate <=> Glycerone-phosphate + Glyceraldehyde3-phosphate
  Sedoheptulose 1,7-bisphosphate <=> Glycerone-phosphate + D-Erythrose4-phosphate
Triosephosphate isomerase (EC 5.3.1.1)
  genes: Lus10007575, Lus10012171, Lus10040807, Lus10005461, Lus10016538
  Glyceraldehyde3-phosphate <=> Glycerone-phosphate
Sedoheptulose-1,7-bisphosphatase (EC 3.1.3.37)
  genes: Lus10040228, Lus10028261
  H2O + Sedoheptulose 1,7-bisphosphate => Phosphate + Sedoheptulose7-phosphate
Transketolase (EC 2.2.1.1)
  genes: Lus10004750, Lus10030283, Lus10000789, Lus10031708, Lus10031128
  Glyceraldehyde3-phosphate + beta-D-Fructose 6-phosphate <=> D-Xylulose5-phosphate + D-Erythrose4-phosphate
  Glyceraldehyde3-phosphate + Sedoheptulose7-phosphate <=> ribose-5-phosphate + D-Xylulose5-phosphate
Ribose 5-phosphate isomerase A (EC 5.3.1.6)
  genes: Lus10036094, Lus10009180, Lus10015919, Lus10026777, Lus10032450, Lus10042951
  ribose-5-phosphate <=> D-Ribulose5-phosphate
Phosphoribulokinase (EC 2.7.1.19)
  genes: Lus10011060, Lus10000674, Lus10030949
  ATP + D-Ribulose5-phosphate <=> ADP + H+ + D-Ribulose 1,5-bisphosphate
Protein CP12, regulation of Calvin cycle via association/dissociation of PRK/CP12/GAPDH complex
  genes: Lus10001453, Lus10002428, Lus10025025, Lus10010006
  NADP + Phosphate + Glyceraldehyde3-phosphate <=> NADPH + H+ + 1,3-Bisphospho-D-glycerate
  ATP + D-Ribulose5-phosphate <=> ADP + H+ + D-Ribulose 1,5-bisphosphate
Ribulose bisphosphate carboxylase large chain (EC 4.1.1.39)
  genes: Lus10032825
  O2 + D-Ribulose 1,5-bisphosphate => 2 H+ + 3-Phosphoglycerate + 2-Phosphoglycolate
  H2O + CO2 + D-Ribulose 1,5-bisphosphate <=> 2 H+ + 2 3-Phosphoglycerate
Ribulose bisphosphate carboxylase small chain (EC 4.1.1.39)
  genes: Lus10005093, Lus10033558, Lus10009172, Lus10034357, Lus10017597, Lus10028471
  O2 + D-Ribulose 1,5-bisphosphate => 2 H+ + 3-Phosphoglycerate + 2-Phosphoglycolate
  H2O + CO2 + D-Ribulose 1,5-bisphosphate <=> 2 H+ + 2 3-Phosphoglycerate
Phosphoglycerate kinase (EC 2.7.2.3)
  genes: Lus10031168, Lus10031744, Lus10031167, Lus10031743
  ATP + 3-Phosphoglycerate <=> ADP + 1,3-Bisphospho-D-glycerate
NADPH-dependent glyceraldehyde-3-phosphate dehydrogenase (EC 1.2.1.13)
  genes: Lus10012591, Lus10041502, Lus10016033, Lus10012243
  NADP + Phosphate + Glyceraldehyde3-phosphate <=> NADPH + H+ + 1,3-Bisphospho-D-glycerate
Fructose-1,6-bisphosphatase, type I (EC 3.1.3.11)
  genes: Lus10018885, Lus10028580, Lus10035545, Lus10021115, Lus10017195, Lus10027748, Lus10007061, Lus10020433
  H2O + beta-D-Fructose 1,6-bisphosphate <=> Phosphate + beta-D-Fructose 6-phosphate
Ribulose-phosphate 3-epimerase (EC 5.1.3.1)
  genes: Lus10035219, Lus10032052, Lus10021627, Lus10001653, Lus10015715
  D-Ribulose5-phosphate <=> D-Xylulose5-phosphate

Class: Central Carbon

MetaCyc pathways covered: Calvin-Benson-Bassham cycle